MapMan bin: Carbohydrate metabolism > starch metabolism > biosynthesis > starch synthase activities > starch synthase (SSII)
Species: Brachypodium distachyon
Database: MapMan bin assignment (PLAZA 5.0)
Identifier: 3.2.2.4.2
Parent bin: Carbohydrate metabolism > starch metabolism > biosynthesis > starch synthase activities

Genes assigned to this bin (3):
- LOC100834221 (soluble starch synthase 2-1, chloroplastic/amyloplastic)
- LOC100835372 (soluble starch synthase 2-2, chloroplastic/amyloplastic)
- LOC100822651 (soluble starch synthase 2-2, chloroplastic/amyloplastic)
